# Butanoate metabolism - Martelella sp. AD-3
KEGG pathway maad00650
Organism: Martelella sp. AD-3 (Prokaryotes > Bacteria > Alphaproteobacteria > Martelella)
Derived from the reference map by orthology, which does not show that the pathway is active here.
Class: Metabolism > Carbohydrate metabolism

## GABA (gamma-Aminobutyrate) shunt (module M00027, complete in this genome)
(1) L-Glutamate => 4-Aminobutanoate. L-Glutamate <=> 4-Aminobutanoate + CO2 (R00261, EC 4.1.1.15). Catalysed by glutamate decarboxylase: AZF01_20795.
(2) 4-Aminobutanoate <=> Succinate semialdehyde. 4-Aminobutanoate + Pyruvate <=> Succinate semialdehyde + L-Alanine (R10178, EC 2.6.1.96). Catalysed by 4-aminobutyrate---pyruvate transaminase: AZF01_02625.
(3) Succinate semialdehyde => Succinate. Succinate semialdehyde + NAD+ + H2O <=> Succinate + NADH + H+ (R00713, EC 1.2.1.16). Catalysed by succinate-semialdehyde dehydrogenase / glutarate-semialdehyde dehydrogenase: AZF01_01580, AZF01_17685, gabD (AZF01_22075), gabD (AZF01_02350). Alternatively: Succinate semialdehyde + NADP+ + H2O <=> Succinate + NADPH + H+ (R00714, EC 1.2.1.16, 1.2.1.79). Catalysed by succinate-semialdehyde dehydrogenase / glutarate-semialdehyde dehydrogenase: AZF01_01580, AZF01_17685, gabD.

## Ketone body biosynthesis, acetyl-CoA => acetoacetate/3-hydroxybutyrate/acetone (module M00088, partly present)
(1) Acetyl-CoA <=> Acetoacetyl-CoA. 2 Acetyl-CoA <=> CoA + Acetoacetyl-CoA (R00238, EC 2.3.1.9). Catalysed by acetyl-CoA C-acetyltransferase: AZF01_22050, AZF01_03795.
(2) Acetoacetyl-CoA + Acetyl-CoA => (S)-3-Hydroxy-3-methylglutaryl-CoA. Reaction R01978. No gene is listed for this step.
(3) (S)-3-Hydroxy-3-methylglutaryl-CoA => Acetoacetate + Acetyl-CoA. (S)-3-Hydroxy-3-methylglutaryl-CoA <=> Acetyl-CoA + Acetoacetate (R01360, EC 4.1.3.4). Catalysed by hydroxymethylglutaryl-CoA lyase: AZF01_18260.
(4) Acetoacetate <=> (R)-3-Hydroxybutanoate. (R)-3-Hydroxybutanoate + NAD+ <=> Acetoacetate + NADH + H+ (R01361, EC 1.1.1.30). Catalysed by 3-hydroxybutyrate dehydrogenase: AZF01_03900.
(5) From the product of step 3: Acetoacetate => Acetone. Reaction R01366. No gene is listed for this step.

## Further reactions
  Acetoacetate <=> Acetoacetyl-CoA. Succinyl-CoA + Acetoacetate <=> Succinate + Acetoacetyl-CoA (R00410, EC 2.8.3.5). Catalysed by 3-oxoacid CoA-transferase subunit A: AZF01_03805; 3-oxoacid CoA-transferase subunit B: AZF01_03800.
  Succinate <=> Fumarate. Quinone + Succinate <=> Hydroquinone + Fumarate (R02164, EC 1.3.5.1). Catalysed by succinate dehydrogenase flavoprotein subunit: AZF01_04125; succinate dehydrogenase iron-sulfur subunit: AZF01_04130; succinate dehydrogenase cytochrome b subunit: AZF01_04115; succinate dehydrogenase membrane anchor subunit: AZF01_04120.
  Pyruvate => Acetyl-CoA. Acetyl-CoA + Formate <=> CoA + Pyruvate (R00212, EC 2.3.1.54). Catalysed by formate C-acetyltransferase: AZF01_11370.
  Pyruvate => (S)-2-Acetolactate. (S)-2-Acetolactate + CO2 <=> 2 Pyruvate (R00226, EC 2.2.1.6). Catalysed by acetolactate synthase I/II/III large subunit: AZF01_17485, AZF01_08175, AZF01_01005, AZF01_00310; acetolactate synthase I/III small subunit: AZF01_08180.
  (R)-Acetoin <=> (R,R)-Butane-2,3-diol. (R,R)-Butane-2,3-diol + NAD+ <=> (R)-Acetoin + NADH + H+ (R02946, EC 1.1.1.4). Catalysed by meso-butanediol dehydrogenase / (S,S)-butanediol dehydrogenase / diacetyl reductase: AZF01_17725, AZF01_02095, AZF01_02475.
  Diacetyl => (R)-Acetoin. (R)-Acetoin + NAD+ <=> Diacetyl + NADH + H+ (R02855, EC 1.1.1.303). Catalysed by meso-butanediol dehydrogenase / (S,S)-butanediol dehydrogenase / diacetyl reductase: AZF01_17725, AZF01_02095, AZF01_02475.
  Diacetyl => (S)-Acetoin. Diacetyl + NADH + H+ <=> (S)-Acetoin + NAD+ (R09078, EC 1.1.1.304). Catalysed by meso-butanediol dehydrogenase / (S,S)-butanediol dehydrogenase / diacetyl reductase: AZF01_17725, AZF01_02095, AZF01_02475; meso-butanediol dehydrogenase / (S,S)-butanediol dehydrogenase / diacetyl reductase: AZF01_15185.
  (S)-Acetoin <=> (S,S)-Butane-2,3-diol. (S,S)-Butane-2,3-diol + NAD+ <=> (S)-Acetoin + NADH + H+ (R03707, EC 1.1.1.76). Catalysed by meso-butanediol dehydrogenase / (S,S)-butanediol dehydrogenase / diacetyl reductase: AZF01_17725, AZF01_02095, AZF01_02475; meso-butanediol dehydrogenase / (S,S)-butanediol dehydrogenase / diacetyl reductase: AZF01_15185.
  Butanal => Butanoyl-CoA. Butanal + CoA + NAD+ <=> Butanoyl-CoA + NADH + H+ (R01172, EC 1.2.1.10). Catalysed by acetaldehyde dehydrogenase / alcohol dehydrogenase: AZF01_01070; acetaldehyde dehydrogenase: AZF01_08280.
  Crotonoyl-CoA <=> (S)-3-Hydroxybutanoyl-CoA. (S)-3-Hydroxybutanoyl-CoA <=> Crotonoyl-CoA + H2O (R03026, EC 4.2.1.150). Catalysed by short-chain-enoyl-CoA hydratase: AZF01_19835.
  (S)-3-Hydroxybutanoyl-CoA <=> Acetoacetyl-CoA. (S)-3-Hydroxybutanoyl-CoA + NAD+ <=> Acetoacetyl-CoA + NADH + H+ (R01975, EC 1.1.1.35). Catalysed by 3-hydroxyacyl-CoA dehydrogenase: AZF01_17535, AZF01_20745.
  (S)-3-Hydroxybutanoyl-CoA <=> Acetoacetyl-CoA. (S)-3-Hydroxybutanoyl-CoA + NADP+ <=> Acetoacetyl-CoA + NADPH + H+ (R01976, EC 1.1.1.157). Catalysed by 3-hydroxybutyryl-CoA dehydrogenase: AZF01_17495, AZF01_14190.
  meso-2,3-Butanediol <=> (R)-Acetoin. meso-2,3-Butanediol + NAD+ <=> (R)-Acetoin + NADH + H+ (R10505, EC 1.1.1.-). Catalysed by meso-butanediol dehydrogenase / (S,S)-butanediol dehydrogenase / diacetyl reductase: AZF01_17725, AZF01_02095, AZF01_02475; meso-butanediol dehydrogenase / (S,S)-butanediol dehydrogenase / diacetyl reductase: AZF01_15185.

## Compounds on the reference map, across all species
Pyruvate; Acetyl-CoA; L-Glutamate; 2-Oxoglutarate; Succinate; Succinyl-CoA; Fumarate; Methanol; Butanoyl-CoA; Acetoacetate; Acetone; Succinate semialdehyde; Butanoic acid; Acetoacetyl-CoA; 4-Aminobutanoate; (S)-3-Hydroxy-3-methylglutaryl-CoA; (R)-Malate; Diacetyl; (R)-Acetoin; Crotonoyl-CoA; 4-Hydroxybutanoic acid; (R)-3-Hydroxybutanoate; (S)-3-Hydroxybutanoyl-CoA; Maleic acid; Butanal; (S)-Acetoin; Propan-2-ol; Vinylacetyl-CoA; Glutaconyl-1-CoA; Butanoylphosphate; 2-Hydroxyglutarate; (R,R)-Butane-2,3-diol; (S,S)-Butane-2,3-diol; 2-Hydroxyglutaryl-CoA; (R)-3-Hydroxybutanoyl-CoA; (R)-3-((R)-3-Hydroxybutanoyloxy)butanoate; (S)-2-Acetolactate; 1-Butanol; Poly-beta-hydroxybutyrate; 3-Butynoate; 3-Butyn-1-al; 3-Butyn-1-ol; 4-Hydroxybutyryl-CoA; Methyl acetate; meso-2,3-Butanediol; Propane; Butane

## Modules complete in this genome
  GABA (gamma-Aminobutyrate) shunt (M00027)

## Related pathways
  Glycolysis / Gluconeogenesis; Citrate cycle (TCA cycle); Alanine, aspartate and glutamate metabolism; Arginine and proline metabolism; Pyruvate metabolism; Vitamin B6 metabolism
